Organism: Ruegeria pomeroyi DSS-3
Source: RPOM246200Cyc 24.0 (computationally predicted pathway/genome database)

Reactions in order:
1. choline + a CDP-diacylglycerol => a phosphatidylcholine + CMP + H+ (EC 2.7.8.24)
   enzyme: phosphatidylcholine synthase, encoded by SPO_RS15865

Genes (1): SPO_RS15865

The pathway described above is: phosphatidylcholine biosynthesis VI

Identifier: PWY-6826
Synonyms: PCS pathway
Pathway class: Phosphatidylcholine Biosynthesis
Linked pathways: a CDP-diacylglycerol -> CDP-diacylglycerol biosynthesis II -> CDP-diacylglycerol biosynthesis I
Evidence: computational
